# Cell cycle organisation > DNA replication > preinitiation > origin recognition complex > component ORC6

Organism: Zoysia japonica ssp. nagirizaki
Source: MapMan bin assignment (PLAZA 5.0)

Genes assigned to this bin (2):
- Zjn_sc00001.1.g02990.1.am.mk
- Zjn_sc00044.1.g02610.1.am.mk

Identifier: 13.2.1.1.6
Parent bin: Cell cycle organisation > DNA replication > preinitiation > origin recognition complex
